Protein modification > acetylation > NatA N-terminal acetylase complex > catalytic component NAA10
Salvia bowleyana, MapMan bin assignment (PLAZA 5.0)

Identifier: 18.2.1.1
Parent bin: Protein modification > acetylation > NatA N-terminal acetylase complex

Genes assigned to this bin (1):
- SalBow6G0878
